Multi-process regulation > UPR (Unfolded Protein Response) signalling > S1P/S2P-bZIP17/28 pathway > transcription factor (bZIP17/28)
Ananas comosus, MapMan bin assignment (PLAZA 5.0)

Identifier: 27.11.2.3
Parent bin: Multi-process regulation > UPR (Unfolded Protein Response) signalling > S1P/S2P-bZIP17/28 pathway

Genes assigned to this bin (1):
- LOC109709150 (bZIP transcription factor 39-like)
